Organism: Gallaecimonas pentaromativorans. Proteins placed by automatic annotation (unreviewed entries).

Sub-pathway: GDP-alpha-D-mannose from alpha-D-mannose 1-phosphate (GTP route)
Step 1 of 1: mannose-1-phosphate guanylyltransferase (EC 2.7.7.13). Genes: EDC28_10911 (A0A3N1PD92)
  alpha-D-mannose 1-phosphate + GTP + H(+) = GDP-alpha-D-mannose + diphosphate [RHEA:15229]

Pathway: GDP-alpha-D-mannose biosynthesis (nucleotide-sugar biosynthesis) in Gallaecimonas pentaromativorans.
